Pathway: Pantothenate and CoA biosynthesis - Corynebacterium glyciniphilum
KEGG pathway cgy00770
Organism: Corynebacterium glyciniphilum (Prokaryotes > Bacteria > Actinomycetota > Corynebacterium)
Derived from the reference map by orthology, which does not show that the pathway is active here.
Class: Metabolism > Metabolism of cofactors and vitamins

Coenzyme A biosynthesis, pantothenate => CoA (module M00120, complete in this genome):
1) Pantothenate => D-4'-Phosphopantothenate. ATP + Pantothenate <=> ADP + D-4'-Phosphopantothenate (R03018, EC 2.7.1.33). Catalysed by type I pantothenate kinase: coaA (CGLY_06155).
2) D-4'-Phosphopantothenate => (R)-4'-Phosphopantothenoyl-L-cysteine. CTP + D-4'-Phosphopantothenate + L-Cysteine <=> CMP + Diphosphate + (R)-4'-Phosphopantothenoyl-L-cysteine (R04231, EC 6.3.2.5). Catalysed by phosphopantothenoylcysteine decarboxylase / phosphopantothenate---cysteine ligase: coaBC (CGLY_08360).
3) (R)-4'-Phosphopantothenoyl-L-cysteine => Pantetheine 4'-phosphate. (R)-4'-Phosphopantothenoyl-L-cysteine <=> Pantetheine 4'-phosphate + CO2 (R03269, EC 4.1.1.36). Catalysed by phosphopantothenoylcysteine decarboxylase / phosphopantothenate---cysteine ligase: coaBC.
4) Pantetheine 4'-phosphate <=> Dephospho-CoA. ATP + Pantetheine 4'-phosphate <=> Diphosphate + Dephospho-CoA (R03035, EC 2.7.7.3). Catalysed by pantetheine-phosphate adenylyltransferase: coaD (CGLY_07180).
5) Dephospho-CoA => CoA. ATP + Dephospho-CoA <=> ADP + CoA (R00130, EC 2.7.1.24). Catalysed by dephospho-CoA kinase: coaE (CGLY_09340).

Pantothenate biosynthesis, valine/L-aspartate => pantothenate (module M00119, partly present):
1) L-Valine <=> 3-Methyl-2-oxobutanoic acid. L-Valine + 2-Oxoglutarate <=> 3-Methyl-2-oxobutanoic acid + L-Glutamate (R01214, EC 2.6.1.42). Catalysed by branched-chain amino acid aminotransferase: ilvE (CGLY_09905).
2) 3-Methyl-2-oxobutanoic acid => 2-Dehydropantoate. 5,10-Methylenetetrahydrofolate + 3-Methyl-2-oxobutanoic acid + H2O <=> Tetrahydrofolate + 2-Dehydropantoate (R01226, EC 2.1.2.11). Catalysed by 3-methyl-2-oxobutanoate hydroxymethyltransferase: panB (CGLY_10060).
3) 2-Dehydropantoate <=> (R)-Pantoate. Reaction R02472. No gene is listed for this step.
4) New starting compound: L-Aspartate => beta-Alanine. L-Aspartate <=> beta-Alanine + CO2 (R00489, EC 4.1.1.11). Catalysed by aspartate 1-decarboxylase: panD (CGLY_13615).
5) (R)-Pantoate + beta-Alanine => Pantothenate. ATP + (R)-Pantoate + beta-Alanine <=> AMP + Diphosphate + Pantothenate (R02473, EC 6.3.2.1). Catalysed by pantoate--beta-alanine ligase: panC (CGLY_13620).

Further reactions:
- CoA + Apo-[acyl-carrier protein] => Acyl-carrier protein + Adenosine 3',5'-bisphosphate. CoA + Apo-[acyl-carrier protein] <=> Adenosine 3',5'-bisphosphate + Acyl-carrier protein (R01625, EC 2.7.8.7). Catalysed by holo-[acyl-carrier protein] synthase: acpS (CGLY_02525); enterobactin synthetase component D / holo-[acyl-carrier protein] synthase: CGLY_07705.
- Pyruvate => (S)-2-Acetolactate. (S)-2-Acetolactate + CO2 <=> 2 Pyruvate (R00226, EC 2.2.1.6). Catalysed by acetolactate synthase I/II/III large subunit: CGLY_01640, ilvB (CGLY_06980); acetolactate synthase I/III small subunit: ilvN (CGLY_06985).
- (S)-2-Acetolactate => (R)-2,3-Dihydroxy-3-methylbutanoate. (R)-2,3-Dihydroxy-3-methylbutanoate + NADP+ <=> (S)-2-Acetolactate + NADPH + H+ (R04439, EC 1.1.1.86). Catalysed by ketol-acid reductoisomerase: ilvC (CGLY_06990).
- (R)-2,3-Dihydroxy-3-methylbutanoate => 3-Methyl-2-oxobutanoic acid. (R)-2,3-Dihydroxy-3-methylbutanoate <=> 3-Methyl-2-oxobutanoic acid + H2O (R04441, EC 4.2.1.9). Catalysed by dihydroxy-acid dehydratase: ilvD1 (CGLY_05295), ilvD (CGLY_06965).
- 3-Ureidopropionate => beta-Alanine. 3-Ureidopropionate + H2O <=> beta-Alanine + CO2 + Ammonia (R00905, EC 3.5.1.6). Catalysed by beta-ureidopropionase / N-carbamoyl-L-amino-acid hydrolase: CGLY_10620, CGLY_11340.
- Pantetheine => Pantetheine 4'-phosphate. ATP + Pantetheine <=> ADP + Pantetheine 4'-phosphate (R02971, EC 2.7.1.33). Catalysed by type I pantothenate kinase: coaA.
- N-((R)-Pantothenoyl)-L-cysteine => (R)-4'-Phosphopantothenoyl-L-cysteine. ATP + N-((R)-Pantothenoyl)-L-cysteine <=> ADP + (R)-4'-Phosphopantothenoyl-L-cysteine (R04391, EC 2.7.1.33). Catalysed by type I pantothenate kinase: coaA.

Modules complete in this genome:
- Valine/isoleucine biosynthesis, pyruvate => valine / 2-oxobutanoate => isoleucine (M00019)
- Coenzyme A biosynthesis, pantothenate => CoA (M00120)
